Pyruvate metabolism - Prevotella jejuni
KEGG pathway pje00620
Organism: Prevotella jejuni (Prokaryotes > Bacteria > Bacteroidota > Prevotella)
Projected from a reference pathway through KEGG orthologs, so not all of it need apply to this organism.
Class: Metabolism > Carbohydrate metabolism

[Pyruvate oxidation, pyruvate => acetyl-CoA (module M00307, complete in this genome)]
(1) Pyruvate + Thiamin diphosphate => 2-(alpha-Hydroxyethyl)thiamine diphosphate. Reaction R00014. No gene is listed for this step.
(2) 2-(alpha-Hydroxyethyl)thiamine diphosphate + Enzyme N6-(lipoyl)lysine => [Dihydrolipoyllysine-residue acetyltransferase] S-acetyldihydrolipoyllysine + Thiamin diphosphate. Reaction R03270. No gene is listed for this step.
(3) [Dihydrolipoyllysine-residue acetyltransferase] S-acetyldihydrolipoyllysine <=> Acetyl-CoA + Enzyme N6-(dihydrolipoyl)lysine. Reaction R02569. No gene is listed for this step.
Alternative to steps 1-3: Pyruvate => Acetyl-CoA. Pyruvate + CoA + NAD+ <=> Acetyl-CoA + CO2 + NADH + H+ (R00209, EC 1.2.1.104). Catalysed by dihydrolipoyl dehydrogenase: lpdA (CRM71_10225). Alternatively: 2 Reduced ferredoxin + Acetyl-CoA + CO2 + 2 H+ <=> 2 Oxidized ferredoxin + Pyruvate + CoA (R01196, EC 1.2.7.1, 1.2.7.11). Catalysed by 2-oxoglutarate/2-oxoacid ferredoxin oxidoreductase subunit alpha: CRM71_05370, CRM71_08050; 2-oxoglutarate/2-oxoacid ferredoxin oxidoreductase subunit beta: CRM71_05365, CRM71_08045; pyruvate-ferredoxin/flavodoxin oxidoreductase: nifJ (CRM71_03300). Alternatively: Pyruvate + CoA + Oxidized flavodoxin <=> Acetyl-CoA + CO2 + Reduced flavodoxin (R10866, EC 1.2.8.1). Catalysed by pyruvate-ferredoxin/flavodoxin oxidoreductase: nifJ.
(4) Enzyme N6-(dihydrolipoyl)lysine <=> Enzyme N6-(lipoyl)lysine. Enzyme N6-(dihydrolipoyl)lysine + NAD+ <=> Enzyme N6-(lipoyl)lysine + NADH + H+ (R07618, EC 1.8.1.4). Catalysed by dihydrolipoyl dehydrogenase: lpdA.

[Phosphate acetyltransferase-acetate kinase pathway, acetyl-CoA => acetate (module M00579, complete in this genome)]
(1) Acetyl-CoA <=> Acetyl phosphate. Acetyl-CoA + Orthophosphate <=> CoA + Acetyl phosphate (R00230, EC 2.3.1.8). Catalysed by phosphate acetyltransferase: pta (CRM71_07170).
(2) Acetyl phosphate <=> Acetate. ATP + Acetate <=> ADP + Acetyl phosphate (R00315, EC 2.7.2.1). Catalysed by acetate kinase: CRM71_07175.

[CAM (Crassulacean acid metabolism), light (module M00169, complete in this genome)]
(1) (S)-Malate <=> Pyruvate + CO2. (S)-Malate + NADP+ <=> Pyruvate + CO2 + NADPH + H+ (R00216, EC 1.1.1.40). Catalysed by malate dehydrogenase (oxaloacetate-decarboxylating)(NADP+): CRM71_11075.
(2) Pyruvate <=> Phosphoenolpyruvate. ATP + Pyruvate + Orthophosphate <=> AMP + Phosphoenolpyruvate + Diphosphate (R00206, EC 2.7.9.1). Catalysed by pyruvate, orthophosphate dikinase: CRM71_03325.

[Further reactions]
Oxaloacetate <=> (S)-Malate. (S)-Malate + NAD+ <=> Oxaloacetate + NADH + H+ (R00342, EC 1.1.1.37). Catalysed by malate dehydrogenase: CRM71_01410.
Phosphoenolpyruvate => Pyruvate. ATP + Pyruvate <=> ADP + Phosphoenolpyruvate (R00200, EC 2.7.1.40). Catalysed by pyruvate kinase: pyk (CRM71_12830).
Acetyl-CoA + Formate <=> Pyruvate. Acetyl-CoA + Formate <=> CoA + Pyruvate (R00212, EC 2.3.1.54). Catalysed by formate C-acetyltransferase: pflB (CRM71_07115).
Acetate <=> Acetyl adenylate. ATP + Acetate <=> Diphosphate + Acetyl adenylate (R00316, EC 6.2.1.1). Catalysed by acetyl-CoA synthetase: CRM71_07095.
Acetyl adenylate <=> Acetyl-CoA. Acetyl adenylate + CoA <=> AMP + Acetyl-CoA (R00236, EC 6.2.1.1). Catalysed by acetyl-CoA synthetase: CRM71_07095.
Pyruvate => Oxaloacetate. ATP + Pyruvate + HCO3- <=> ADP + Orthophosphate + Oxaloacetate (R00344, EC 6.4.1.1). Catalysed by pyruvate carboxylase subunit B: CRM71_11340.
(R)-Lactate <=> Pyruvate. (R)-Lactate + NAD+ <=> Pyruvate + NADH + H+ (R00704, EC 1.1.1.28). Catalysed by D-lactate dehydrogenase: CRM71_04035.
Oxaloacetate <=> Phosphoenolpyruvate. ATP + Oxaloacetate <=> ADP + Phosphoenolpyruvate + CO2 (R00341, EC 4.1.1.49). Catalysed by phosphoenolpyruvate carboxykinase (ATP): pckA (CRM71_07965).
Phosphoenolpyruvate => Pyruvate. Nucleoside triphosphate + Pyruvate <=> NDP + Phosphoenolpyruvate (R02320, EC 2.7.1.40). Catalysed by pyruvate kinase: pyk.
(S)-Malate <=> Fumarate. (S)-Malate <=> Fumarate + H2O (R01082, EC 4.2.1.2). Catalysed by fumarate hydratase, class I: CRM71_15355.
(R)-S-Lactoylglutathione => (R)-Lactate. (R)-S-Lactoylglutathione + H2O <=> Glutathione + (R)-Lactate (R01736, EC 3.1.2.6). Catalysed by hydroxyacylglutathione hydrolase: CRM71_10340.

[Modules complete in this genome]
Phosphate acetyltransferase-acetate kinase pathway, acetyl-CoA => acetate (M00579)
Pyruvate oxidation, pyruvate => acetyl-CoA (M00307)
CAM (Crassulacean acid metabolism), light (M00169)
